Organism: Spermophilus dauricus. Proteins placed by automatic annotation (unreviewed entries).

Sub-pathway: L-glutamate 5-semialdehyde from L-glutamate
Step 2 of 2: glutamate-5-semialdehyde dehydrogenase (EC 1.2.1.41); glutamate 5-kinase (EC 2.7.2.11). Genes: ENSSDAG00000017124.1 (A0A8C9Q6G4)
  L-glutamate 5-semialdehyde + phosphate + NADP(+) = L-glutamyl 5-phosphate + NADPH + H(+) [RHEA:19541]
  L-glutamate + ATP = L-glutamyl 5-phosphate + ADP [RHEA:14877]

Sub-pathway: L-glutamate 5-semialdehyde from L-ornithine
Step 1 of 1: ornithine aminotransferase (EC 2.6.1.13). Genes: ENSSDAG00000008159.1 (A0A8C9PL54)
  a 2-oxocarboxylate + L-ornithine = L-glutamate 5-semialdehyde + an L-alpha-amino acid [RHEA:13877]
  L-ornithine + 2-oxoglutarate = L-glutamate 5-semialdehyde + L-glutamate [RHEA:25160]

Sub-pathway: L-proline from L-glutamate 5-semialdehyde
Step 1 of 1: pyrroline-5-carboxylate reductase (EC 1.5.1.2). Genes: ENSSDAG00000014438.1 (A0A8C9UR01)
  L-proline + NAD(+) = (S)-1-pyrroline-5-carboxylate + NADH + 2 H(+) [RHEA:14105]
  L-proline + NADP(+) = (S)-1-pyrroline-5-carboxylate + NADPH + 2 H(+) [RHEA:14109]
Step 1 of 1: pyrroline-5-carboxylate reductase (EC 1.5.1.2). Genes: ENSSDAG00000016677.1 (A0A8C9Q2P8), ENSSDAG00000009952.1 (A0A8C9UNN8)
  L-proline + NADP(+) = (S)-1-pyrroline-5-carboxylate + NADPH + 2 H(+) [RHEA:14109]
  L-proline + NAD(+) = (S)-1-pyrroline-5-carboxylate + NADH + 2 H(+) [RHEA:14105]

Pathway: L-proline biosynthesis (amino-acid biosynthesis) in Spermophilus dauricus.
